# Phenylalanine, tyrosine and tryptophan biosynthesis - Dolichospermum compactum
KEGG pathway dcm00400
Organism: Dolichospermum compactum (Prokaryotes > Bacteria > Cyanobacteriota > Dolichospermum)
The steps and any description are KEGG's general ones. This genome's genes are matched to them by orthology.
Only part of this genome's gene assignments is listed here.
Class: Metabolism > Amino acid metabolism

## Tryptophan biosynthesis, chorismate => tryptophan (module M00023, complete in this genome)
1. Chorismate => Anthranilate. Chorismate + Ammonia <=> Anthranilate + Pyruvate + H2O (R00985, EC 4.1.3.27). Catalysed by anthranilate synthase component I: NIES806_38720; anthranilate synthase component II: NIES806_42000. Alternatively: Chorismate + L-Glutamine <=> Anthranilate + Pyruvate + L-Glutamate (R00986, EC 4.1.3.27). Catalysed by anthranilate synthase component I: NIES806_38720; anthranilate synthase component II: NIES806_42000.
2. Anthranilate <=> N-(5-Phospho-D-ribosyl)anthranilate. N-(5-Phospho-D-ribosyl)anthranilate + Diphosphate <=> Anthranilate + 5-Phospho-alpha-D-ribose 1-diphosphate (R01073, EC 2.4.2.18). Catalysed by anthranilate phosphoribosyltransferase: NIES806_03210.
3. N-(5-Phospho-D-ribosyl)anthranilate <=> 1-(2-Carboxyphenylamino)-1-deoxy-D-ribulose 5-phosphate (R03509, EC 5.3.1.24). Catalysed by phosphoribosylanthranilate isomerase: NIES806_40160.
4. 1-(2-Carboxyphenylamino)-1-deoxy-D-ribulose 5-phosphate <=> Indoleglycerol phosphate. 1-(2-Carboxyphenylamino)-1-deoxy-D-ribulose 5-phosphate <=> Indoleglycerol phosphate + CO2 + H2O (R03508, EC 4.1.1.48). Catalysed by indole-3-glycerol phosphate synthase: NIES806_20800, NIES806_22300.
5. Indoleglycerol phosphate <=> L-Tryptophan. L-Serine + Indoleglycerol phosphate <=> L-Tryptophan + D-Glyceraldehyde 3-phosphate + H2O (R02722, EC 4.2.1.20). Catalysed by tryptophan synthase alpha chain: NIES806_05500; tryptophan synthase beta chain: NIES806_06230.

## Shikimate pathway, phosphoenolpyruvate + erythrose-4P => chorismate (module M00022, partly present)
1. Phosphoenolpyruvate + D-Erythrose 4-phosphate => 2-Dehydro-3-deoxy-D-arabino-heptonate 7-phosphate. Phosphoenolpyruvate + D-Erythrose 4-phosphate + H2O <=> 2-Dehydro-3-deoxy-D-arabino-heptonate 7-phosphate + Orthophosphate (R01826, EC 2.5.1.54). Catalysed by 3-deoxy-7-phosphoheptulonate synthase: NIES806_09840; 3-deoxy-7-phosphoheptulonate synthase: NIES806_23810.
2. 2-Dehydro-3-deoxy-D-arabino-heptonate 7-phosphate => 3-Dehydroquinate. 2-Dehydro-3-deoxy-D-arabino-heptonate 7-phosphate <=> 3-Dehydroquinate + Orthophosphate (R03083, EC 4.2.3.4). Catalysed by 3-dehydroquinate synthase: NIES806_46720.
3. 3-Dehydroquinate <=> 3-Dehydroshikimate. 3-Dehydroquinate <=> 3-Dehydroshikimate + H2O (R03084, EC 4.2.1.10). Catalysed by 3-dehydroquinate dehydratase II: NIES806_03980.
4. 3-Dehydroshikimate <=> Shikimate. Reaction R02413.
5. Shikimate => Shikimate 3-phosphate. ATP + Shikimate <=> ADP + Shikimate 3-phosphate (R02412, EC 2.7.1.71). Catalysed by shikimate kinase: NIES806_24220.
6. Shikimate 3-phosphate <=> 5-O-(1-Carboxyvinyl)-3-phosphoshikimate. Phosphoenolpyruvate + Shikimate 3-phosphate <=> Orthophosphate + 5-O-(1-Carboxyvinyl)-3-phosphoshikimate (R03460, EC 2.5.1.19). Catalysed by 3-phosphoshikimate 1-carboxyvinyltransferase: NIES806_07770.
7. 5-O-(1-Carboxyvinyl)-3-phosphoshikimate => Chorismate. 5-O-(1-Carboxyvinyl)-3-phosphoshikimate <=> Chorismate + Orthophosphate (R01714, EC 4.2.3.5). Catalysed by chorismate synthase: NIES806_20910.

## Phenylalanine biosynthesis, chorismate => phenylpyruvate => phenylalanine (module M00024, partly present)
1. Chorismate <=> Prephenate (R01715, EC 5.4.99.5). Catalysed by chorismate mutase: NIES806_36490.
2. Prephenate => Phenylpyruvate. Prephenate <=> Phenylpyruvate + H2O + CO2 (R01373, EC 4.2.1.51). Catalysed by prephenate dehydratase: NIES806_46210.
3. Phenylpyruvate <=> L-Phenylalanine. L-Phenylalanine + 2-Oxoglutarate <=> Phenylpyruvate + L-Glutamate (R00694, EC 2.6.1.1, 2.6.1.9). Catalysed by aspartate aminotransferase: NIES806_00970; histidinol-phosphate aminotransferase: NIES806_18490.

## Further reactions
* 3-(4-Hydroxyphenyl)pyruvate <=> L-Tyrosine. L-Tyrosine + 2-Oxoglutarate <=> 3-(4-Hydroxyphenyl)pyruvate + L-Glutamate (R00734, EC 2.6.1.1, 2.6.1.9). Catalysed by aspartate aminotransferase: NIES806_00970; histidinol-phosphate aminotransferase: NIES806_18490.
* L-Arogenate => L-Tyrosine. L-Arogenate + NADP+ <=> L-Tyrosine + CO2 + NADPH + H+ (R00733, EC 1.3.1.78). Catalysed by arogenate dehydrogenase (NADP+): NIES806_23940.
* L-Arogenate => L-Phenylalanine. L-Arogenate <=> L-Phenylalanine + H2O + CO2 (R00691, EC 4.2.1.51). Catalysed by prephenate dehydratase: NIES806_46210.
* Indoleglycerol phosphate <=> Indole. Indoleglycerol phosphate <=> Indole + D-Glyceraldehyde 3-phosphate (R02340, EC 4.2.1.20). Catalysed by tryptophan synthase alpha chain: NIES806_05500; tryptophan synthase beta chain: NIES806_06230.
* Indole => L-Tryptophan. L-Serine + Indole <=> L-Tryptophan + H2O (R00674, EC 4.2.1.20). Catalysed by tryptophan synthase alpha chain: NIES806_05500; tryptophan synthase beta chain: NIES806_06230.

## Modules complete in this genome
* Tryptophan biosynthesis, chorismate => tryptophan (M00023)
